Organism: Homo sapiens

Components:
1. CACNA1A (Voltage-dependent P/Q-type calcium channel subunit alpha-1A, UniProt O00555)
2. FSCN2 (Fascin-2, UniProt O14926)
3. FSCN1 (Fascin, UniProt Q16658)

hu.MAP: huMAP3_11320.1
Evidence: machine learning method evidence used in automatic assertion (ECO:0008004)

Complex: Predicted complex CACNA1A-FSCN1-FSCN2
Complex Portal accession: CPX-14838